Pathway: Virion - Human immunodeficiency virus - Vidua chalybeata (village indigobird)
KEGG pathway vcha03260
Organism: Vidua chalybeata (village indigobird) (Eukaryotes > Animals > Birds > Passeriformes)
Derived from the reference map by orthology, which does not show that the pathway is active here.
Only part of this genome's gene assignments is listed here.
Class: Genetic Information Processing > Information processing in viruses

Genes:
* 128800534: C-C chemokine receptor type 5 [K04180]
* CXCR4 (128791039): C-X-C chemokine receptor type 4 [K04189]
* CD4 (128783950): T-cell surface glycoprotein CD4 [K06454]
